Organism: Danionella cerebrum. Proteins placed by automatic annotation (unreviewed entries).

Member: thymidylate synthase (EC 2.1.1.45). Genes: DNTS_012406 (A0A553N0T8)
  dUMP + (6R)-5,10-methylene-5,6,7,8-tetrahydrofolate = 7,8-dihydrofolate + dTMP [RHEA:12104]

Pathway: dTTP biosynthesis (pyrimidine metabolism) in Danionella cerebrum.
